Carbohydrate metabolism > starch metabolism > degradation > phosphorylation
Anthoceros agrestis, MapMan bin assignment (PLAZA 5.0)

Identifier: 3.2.3.1
Parent bin: Carbohydrate metabolism > starch metabolism > degradation
Child terms with annotated genes: Carbohydrate metabolism > starch metabolism > degradation > phosphorylation > glucan, water dikinase (GWD) (8)

Carbohydrate metabolism > starch metabolism > degradation > phosphorylation > glucan, water dikinase (GWD) (8):
- AagrBONN_evm.TU.Sc2ySwM_340.2092
- AagrBONN_evm.TU.Sc2ySwM_340.2093
- AagrBONN_evm.TU.Sc2ySwM_340.756
- AagrBONN_evm.TU.Sc2ySwM_344.3722
- AagrBONN_evm.TU.Sc2ySwM_344.4529
- AagrBONN_evm.TU.Sc2ySwM_362.4
- AagrBONN_evm.TU.Sc2ySwM_362.5
- AagrBONN_evm.TU.Sc2ySwM_368.1797
